RNA biosynthesis > RNA polymerase II-dependent transcription > transcription co-activation > MEDIATOR complex > head module > component MED22
Helianthus annuus, MapMan bin assignment (PLAZA 5.0)

Identifier: 15.3.4.4.1.8
Parent bin: RNA biosynthesis > RNA polymerase II-dependent transcription > transcription co-activation > MEDIATOR complex > head module

Genes assigned to this bin (1):
- HanXRQChr14g0437971
